Protoporphyrin-IX biosynthesis in Algoriella xinjiangensis

Class: Porphyrin-containing compound metabolism. Proteins placed by automatic annotation (unreviewed entries).

Sub-pathway: 5-aminolevulinate from L-glutamyl-tRNA(Glu)
Step 1 of 2: glutamyl-tRNA reductase (EC 1.2.1.70). Genes: hemA (SAMN05421738_102233, A0A1I4TK77)
  (S)-4-amino-5-oxopentanoate + tRNA(Glu) + NADP(+) = L-glutamyl-tRNA(Glu) + NADPH + H(+) [RHEA:12344]
Step 2 of 2: glutamate-1-semialdehyde 2,1-aminomutase (EC 5.4.3.8). Genes: hemL (SAMN05421738_10667, A0A1I4W007)
  (S)-4-amino-5-oxopentanoate = 5-aminolevulinate [RHEA:14265]

Sub-pathway: coproporphyrinogen-III from 5-aminolevulinate
Step 1 of 4: porphobilinogen synthase (EC 4.2.1.24). Genes: SAMN05421738_1014 (A0A1I4S224)
  2 5-aminolevulinate = porphobilinogen + 2 H2O + H(+) [RHEA:24064]
Step 4 of 4: uroporphyrinogen decarboxylase (EC 4.1.1.37). Genes: hemE (SAMN05421738_102236, A0A1I4TJW9)
  uroporphyrinogen III + 4 H(+) = coproporphyrinogen III + 4 CO2 [RHEA:19865]

Sub-pathway: protoporphyrinogen-IX from coproporphyrinogen-III (AdoMet route)
Step 1 of 1: coproporphyrinogen dehydrogenase (EC 1.3.98.3). Genes: SAMN05421738_10282 (A0A1I4T6W8)
  coproporphyrinogen III + 2 S-adenosyl-L-methionine = protoporphyrinogen IX + 2 5'-deoxyadenosine + 2 L-methionine + 2 CO2 [RHEA:15425]

Sub-pathway: protoporphyrin-IX from protoporphyrinogen-IX
Step 1 of 1. Genes: SAMN05421738_105230 (A0A1I4VP13)
  protoporphyrinogen IX + 3 A = protoporphyrin IX + 3 AH2 [RHEA:62000]
